Thymidylate biosynthesis in Blastochloris viridis ATCC 19567

Genome GCF_001402875.1 (Alphaproteobacteria); 5 of 7 orthologous groups present.

- NrdD, Anaerobic ribonucleoside-triphosphate reductase (COG1328; EC 1.1.98.6): BVIR_RS10255 (WP_055037578.1, 673 aa)
  a ribonucleoside 5'-triphosphate + formate + H(+) = a 2'-deoxyribonucleoside 5'-triphosphate + CO2 + H2O
- Dcd, dCTP deaminase (COG0717; EC 3.5.4.13): BVIR_RS15670 (WP_055038474.1, 374 aa)
  dCTP + H2O + H(+) = dUTP + NH4(+)
- Dut, dUTP pyrophosphatase (dUTPase) (COG0756; EC 3.6.1.23): BVIR_RS15505 (WP_055038446.1, 154 aa)
  dUTP + H2O = dUMP + diphosphate + H(+)
- ThyA, Thymidylate synthase (COG0207; EC 2.1.1.45): BVIR_RS14840 (WP_055038342.1, 264 aa)
  dUMP + (6R)-5,10-methylene-5,6,7,8-tetrahydrofolate = 7,8-dihydrofolate + dTMP
- Tmk, Thymidylate kinase (COG0125; EC 2.7.4.9): BVIR_RS07935 (WP_055037202.1, 227 aa)
  dTMP + ATP = dTDP + ADP
Not found in this genome: Dut2 (COG4508), ThyX (COG1351)
